Toll-like receptor signaling pathway - Acipenser ruthenus (sterlet)
KEGG pathway arut04620
Organism: Acipenser ruthenus (sterlet) (Eukaryotes > Animals > Fishes > other Actinopterygii)
Projected from a reference pathway through KEGG orthologs, so not all of it need apply to this organism.
Class: Organismal Systems > Immune system

Interactions and regulation (reference wiring, genes placed by orthology):
117395620 [TLR2] group (117395620 [TLR2], 117408874 [TLR2], 117413139 [TLR2], 117416631 [TLR2], 117965134 [TLR2]) activates 117418183 [RAC1]/117431016 [RAC1] and the complex of myd88/117399595 [MYD88] + tollip/117432463 [TOLLIP].
117418183 [RAC1]/117431016 [RAC1] activates pik3cb group (pik3cb, 117417151 [PIK3CA_B_D], 117417457 [PIK3CA_B_D], 117423098 [PIK3CA_B_D], 117425425 [PIK3CA_B_D], 117432219 [PIK3CA_B_D], 117401370 [PIK3R1_2_3], 117403662 [PIK3R1_2_3], 117404001 [PIK3R1_2_3], 117407471 [PIK3R1_2_3], 117417119 [PIK3R1_2_3], 117428991 [PIK3R1_2_3]).
pik3cb group indirectly activates 117397139 [AKT] group (117397139 [AKT], 117398601 [AKT], 117400209 [AKT], 117403056 [AKT], 117411324 [AKT], 117412568 [AKT], 117414362 [AKT], 117415905 [AKT], 117416317 [AKT], 117422488 [AKT], 117423438 [AKT]).
117397139 [AKT] group indirectly activates 117408542 [NFKB1] group (117408542 [NFKB1], 117421210 [NFKB1], 117398684 [RELA], 117962714 [RELA], 117967842 [RELA]).
117408542 [NFKB1] group induces expression of tnfa/117433977 [TNF]/117433981 [TNF], 117397782 [IL1B] group (117397782 [IL1B], 117397798 [IL1B], 117397953 [IL1B], 117397955 [IL1B], 117397956 [IL1B], 117397957 [IL1B], 117969121 [IL1B], 117970734 [IL1B]), il6, il12b2 group (il12b2, 117416699 [IL12A], 117423220 [IL12A], 117412916 [IL12B], 117431159 [IL12B]), 117408798 [IL8] group (117408798 [IL8], 117408799 [IL8], 117408800 [IL8], 117409670 [IL8], 117420409 [IL8], 117420439 [IL8], 117420440 [IL8], 117421434 [IL8], 117421523 [IL8], 117421524 [IL8], 117970472 [IL8], 117973747 [IL8], 117974153 [IL8]) and 117403147 [CCL4].
tlr1/117415230 [TLR6]/117419919 [TLR6] binds 117395620 [TLR2] group.
myd88/117399595 [MYD88] activates fadd/117435159 [FADD] and the complex of irak1 + irak4.
fadd/117435159 [FADD] activates 117408587 [CASP8] group (117408587 [CASP8], 117414260 [CASP8], 117426351 [CASP8], 117426603 [CASP8], 117426878 [CASP8]).
The complex of irak1 + irak4 activates 117432247 [TRAF6]/117435117 [TRAF6].
117432247 [TRAF6]/117435117 [TRAF6] activates map3k7/117402843 [MAP3K7].
map3k7/117402843 [MAP3K7] activates 117397678 [IKBKB], 117418403 [MAP2K3] group (117418403 [MAP2K3], 117431675 [MAP2K3], 117422947 [MAP2K6], 117424624 [MAP2K6]) and 117423548 [MAP2K4] group (117423548 [MAP2K4], 117424541 [MAP2K4], 117401995 [MAP2K7], 117968273 [MAP2K7]) by phosphorylation.
117397678 [IKBKB] phosphorylates nfkbiab/117421916 [NFKBIA].
nfkbiab/117421916 [NFKBIA] inhibits 117408542 [NFKB1] group.
117423548 [MAP2K4] group phosphorylates mapk9 group (mapk9, 117409061 [JNK], 117415548 [JNK], 117418084 [JNK], 117431535 [JNK], 117962527 [JNK]).
mapk9 group phosphorylates 117409032 [FOS] group (117409032 [FOS], 117417438 [FOS], 117422027 [FOS], 117422116 [FOS], 117401403 [JUN], 117416589 [JUN], 117421449 [JUN], 117963780 [JUN]).
117409032 [FOS] group induces expression of tnfa/117433977 [TNF]/117433981 [TNF], 117397782 [IL1B] group, il6, il12b2 group, 117408798 [IL8] group and 117403147 [CCL4].
117418403 [MAP2K3] group phosphorylates mapk13 group (mapk13, 117411959 [P38], zgc:171775, 117414715 [P38], 117414718 [P38], 117419844 [P38], 117428934 [P38], 117963411 [P38], 117973539 [P38]).
mapk13 group activates 117409032 [FOS] group.
myd88/117399595 [MYD88] activates 117432247 [TRAF6]/117435117 [TRAF6].
The complex of 117397678 [IKBKB] + chuk + ikbkg/117401606 [IKBKG]/117404249 [IKBKG] activates 117408542 [NFKB1]/117421210 [NFKB1].
117396808 [TLR4] activates myd88/117399595 [MYD88].
ripk1l inhibits 117432247 [TRAF6]/117435117 [TRAF6].
117399861 [MAP3K8]/117435608 [MAP3K8] inhibits 117408542 [NFKB1]/117421210 [NFKB1].
117399861 [MAP3K8]/117435608 [MAP3K8] phosphorylates 117428255 [MAP2K1] group (117428255 [MAP2K1], 117964269 [MAP2K1], 117401470 [MAP2K2], 117966151 [MAP2K2]).
117428255 [MAP2K1] group phosphorylates 117398123 [ERK]/117426782 [ERK]/117973328 [ERK].
117398123 [ERK]/117426782 [ERK]/117973328 [ERK] activates 117409032 [FOS] group.
117412109 [TLR9]/117964011 [TLR9] activates myd88/117399595 [MYD88].
myd88/117399595 [MYD88] activates irak1.
tlr3 activates 117401336 [TRIF].
117401336 [TRIF] activates 117410328 [TRAF3]/117962601 [TRAF3] and the complex of 117432247 [TRAF6]/117435117 [TRAF6] + ripk1l.
The complex of 117432247 [TRAF6]/117435117 [TRAF6] + ripk1l activates map3k7/117402843 [MAP3K7].
117410328 [TRAF3]/117962601 [TRAF3] activates the complex of tbk1 + 117397675 [IKBKE]/117431931 [IKBKE].
The complex of tbk1 + 117397675 [IKBKE]/117431931 [IKBKE] activates 117432304 [IRF7]/117435108 [IRF7] by phosphorylation.
117432304 [IRF7]/117435108 [IRF7] induces expression of 117434482 [IFNA] group (117434482 [IFNA], 117434484 [IFNA], 117434485 [IFNA], 117434486 [IFNA], 117434487 [IFNA], 117434490 [IFNA], 117434491 [IFNA], 117434609 [IFNA], 117434834 [IFNA], 117434857 [IFNA], 117434859 [IFNA], 117434868 [IFNA], 117434872 [IFNA], 117964166 [IFNA], 117964173 [IFNA], 117969715 [IFNA], 117969716 [IFNA], 117969717 [IFNA]).
117963561 [TLR7] group (117963561 [TLR7], 117405786 [TLR8], 117971111 [TLR8], 117972786 [TLR8]) binds myd88/117399595 [MYD88].
irak4 binds 117432247 [TRAF6]/117435117 [TRAF6].
irak4 activates irak1 by phosphorylation.
irak1 activates 117432304 [IRF7]/117435108 [IRF7] by phosphorylation.
117432247 [TRAF6]/117435117 [TRAF6] activates 117432304 [IRF7]/117435108 [IRF7] by phosphorylation.
chuk phosphorylates 117432304 [IRF7]/117435108 [IRF7].
117434482 [IFNA] group activates 117405191 [IFNAR2].
117405191 [IFNAR2] activates 117411431 [JAK1]/117417270 [JAK1] and 117402035 [TYK2]/117962351 [TYK2].

Genes:
117417151: phosphatidylinositol 4,5-bisphosphate 3-kinase catalytic subunit beta isoform-like [K00922; EC 2.7.1.153]
117417457: phosphatidylinositol 4,5-bisphosphate 3-kinase catalytic subunit alpha isoform [K00922; EC 2.7.1.153]
117423098: phosphatidylinositol 4,5-bisphosphate 3-kinase catalytic subunit alpha isoform-like [K00922; EC 2.7.1.153]
pik3cb (117423331): phosphatidylinositol 4,5-bisphosphate 3-kinase catalytic subunit beta isoform isoform X1 [K00922; EC 2.7.1.153]
117425425: LOW QUALITY PROTEIN: phosphatidylinositol 4,5-bisphosphate 3-kinase catalytic subunit delta isoform-like [K00922; EC 2.7.1.153]
117432219: LOW QUALITY PROTEIN: phosphatidylinositol 4,5-bisphosphate 3-kinase catalytic subunit delta isoform-like [K00922; EC 2.7.1.153]
117395492: cathepsin K-like [K01371; EC 3.4.22.38]
117971318: cathepsin K-like [K01371; EC 3.4.22.38]
fadd (117431917): FAS-associated death domain protein [K02373]
117435159: FAS-associated death domain protein-like [K02373]
117408542: nuclear factor NF-kappa-B p105 subunit-like [K02580]
117421210: nuclear factor NF-kappa-B p105 subunit-like isoform X1 [K02580]
117401370: phosphatidylinositol 3-kinase regulatory subunit gamma-like isoform X1 [K02649]
117403662: phosphatidylinositol 3-kinase regulatory subunit alpha isoform X1 [K02649]
117404001: phosphatidylinositol 3-kinase regulatory subunit alpha isoform X2 [K02649]
117407471: phosphatidylinositol 3-kinase regulatory subunit gamma isoform X1 [K02649]
117417119: phosphatidylinositol 3-kinase regulatory subunit gamma-like isoform X1 [K02649]
117428991: phosphatidylinositol 3-kinase regulatory subunit gamma-like isoform X1 [K02649]
ripk1l (117394623): receptor-interacting serine/threonine-protein kinase 1 isoform X1 [K02861; EC 2.7.11.1]
117433977: lymphotoxin-alpha-like isoform X1 [K03156]
117433981: tumor necrosis factor-like [K03156]
tnfa (117965004): tumor necrosis factor a (TNF superfamily, member 2) [K03156]
117428173: tumor necrosis factor receptor superfamily member 5-like [K03160]
117410328: TNF receptor-associated factor 3-like isoform X2 [K03174]
117962601: TNF receptor-associated factor 3-like isoform X1 [K03174]
117432247: TNF receptor-associated factor 6-like [K03175; EC 2.3.2.27]
117435117: TNF receptor-associated factor 6-like [K03175; EC 2.3.2.27]
117428255: dual specificity mitogen-activated protein kinase kinase 1 [K04368; EC 2.7.12.2]
117964269: dual specificity mitogen-activated protein kinase kinase 1 [K04368; EC 2.7.12.2]
117401470: dual specificity mitogen-activated protein kinase kinase 2 [K04369; EC 2.7.12.2]
117966151: dual specificity mitogen-activated protein kinase kinase 2 [K04369; EC 2.7.12.2]
117398123: mitogen-activated protein kinase 3 isoform X1 [K04371; EC 2.7.11.24]
117426782: mitogen-activated protein kinase 1 [K04371; EC 2.7.11.24]
117973328: mitogen-activated protein kinase 1 [K04371; EC 2.7.11.24]
117409032: proto-oncogene c-Fos-like [K04379]
117417438: proto-oncogene c-Fos-like isoform X1 [K04379]
117422027: proto-oncogene c-Fos-like [K04379]
117422116: proto-oncogene c-Fos-like isoform X1 [K04379]
117418183: ras-related C3 botulinum toxin substrate 1 [K04392]
117431016: ras-related C3 botulinum toxin substrate 1-like [K04392]
117408587: caspase-8-like [K04398; EC 3.4.22.61]
117414260: caspase-8-like [K04398; EC 3.4.22.61]
117426351: caspase-8-like [K04398; EC 3.4.22.61]
117426603: caspase-8-like [K04398; EC 3.4.22.61]
117426878: LOW QUALITY PROTEIN: caspase-8-like [K04398; EC 3.4.22.61]
117403068: TGF-beta-activated kinase 1 and MAP3K7-binding protein 2-like [K04404]
117411419: TGF-beta-activated kinase 1 and MAP3K7-binding protein 2-like isoform X1 [K04404]
117399861: mitogen-activated protein kinase kinase kinase 8-like [K04415; EC 2.7.11.25]
117435608: mitogen-activated protein kinase kinase kinase 8-like [K04415; EC 2.7.11.25]
117402843: mitogen-activated protein kinase kinase kinase 7-like isoform X1 [K04427; EC 2.7.11.25]
map3k7 (117411069): mitogen-activated protein kinase kinase kinase 7 isoform X1 [K04427; EC 2.7.11.25]
117423548: dual specificity mitogen-activated protein kinase kinase 4 isoform X1 [K04430; EC 2.7.12.2]
117424541: dual specificity mitogen-activated protein kinase kinase 4-like isoform X1 [K04430; EC 2.7.12.2]
117401995: dual specificity mitogen-activated protein kinase kinase 7 isoform X1 [K04431; EC 2.7.12.2]
117968273: dual specificity mitogen-activated protein kinase kinase 7-like isoform X1 [K04431; EC 2.7.12.2]
117418403: dual specificity mitogen-activated protein kinase kinase 3-like isoform X1 [K04432; EC 2.7.12.2]
117431675: dual specificity mitogen-activated protein kinase kinase 3-like isoform X1 [K04432; EC 2.7.12.2]
117422947: dual specificity mitogen-activated protein kinase kinase 6 isoform X1 [K04433; EC 2.7.12.2]
117424624: dual specificity mitogen-activated protein kinase kinase 6-like [K04433; EC 2.7.12.2]
117409061: mitogen-activated protein kinase 10 isoform X1 [K04440; EC 2.7.11.24]
mapk9 (117413208): mitogen-activated protein kinase 9 isoform X1 [K04440; EC 2.7.11.24]
117415548: LOW QUALITY PROTEIN: mitogen-activated protein kinase 8 [K04440; EC 2.7.11.24]
117418084: mitogen-activated protein kinase 8 isoform X1 [K04440; EC 2.7.11.24]
117431535: mitogen-activated protein kinase 9-like isoform X1 [K04440; EC 2.7.11.24]
117962527: mitogen-activated protein kinase 10 isoform X7 [K04440; EC 2.7.11.24]
117411959: mitogen-activated protein kinase 12-like [K04441; EC 2.7.11.24]
zgc:171775 (117413780): mitogen-activated protein kinase 12 [K04441; EC 2.7.11.24]
117414715: mitogen-activated protein kinase 11 [K04441; EC 2.7.11.24]
117414718: mitogen-activated protein kinase 12-like [K04441; EC 2.7.11.24]
117419844: mitogen-activated protein kinase 12-like isoform X1 [K04441; EC 2.7.11.24]
117428934: mitogen-activated protein kinase 14 isoform X1 [K04441; EC 2.7.11.24]
mapk13 (117430486): mitogen-activated protein kinase 13 [K04441; EC 2.7.11.24]
117963411: mitogen-activated protein kinase 12-like [K04441; EC 2.7.11.24]
117973539: mitogen-activated protein kinase 11-like [K04441; EC 2.7.11.24]
117401403: transcription factor AP-1 [K04448]
117416589: transcription factor AP-1-like [K04448]
117421449: transcription factor AP-1-like [K04448]
117963780: transcription factor AP-1-like [K04448]
117397139: RAC-beta serine/threonine-protein kinase-like [K04456; EC 2.7.11.1]
117398601: RAC-gamma serine/threonine-protein kinase-like isoform X1 [K04456; EC 2.7.11.1]
117400209: RAC-gamma serine/threonine-protein kinase-like [K04456; EC 2.7.11.1]
117403056: RAC-gamma serine/threonine-protein kinase isoform X1 [K04456; EC 2.7.11.1]
117411324: RAC-gamma serine/threonine-protein kinase-like isoform X1 [K04456; EC 2.7.11.1]
117412568: RAC-gamma serine/threonine-protein kinase-like isoform X1 [K04456; EC 2.7.11.1]
117414362: RAC-gamma serine/threonine-protein kinase-like [K04456; EC 2.7.11.1]
117415905: RAC-beta serine/threonine-protein kinase [K04456; EC 2.7.11.1]
117416317: RAC-gamma serine/threonine-protein kinase-like isoform X1 [K04456; EC 2.7.11.1]
117422488: RAC-alpha serine/threonine-protein kinase-like isoform X1 [K04456; EC 2.7.11.1]
117423438: RAC-alpha serine/threonine-protein kinase isoform X1 [K04456; EC 2.7.11.1]
chuk (117416037): inhibitor of nuclear factor kappa-B kinase subunit alpha [K04467; EC 2.7.11.10]
117397782: interleukin-1 beta-like [K04519]
117397798: interleukin-1 beta-like [K04519]
117397953: interleukin-1 beta-like [K04519]
117397955: interleukin-1 beta-like [K04519]
117397956: interleukin-1 beta-like [K04519]
117397957: interleukin-1 beta-like [K04519]
117969121: interleukin-1 beta-like [K04519]
117970734: interleukin-1 beta-like [K04519]
117399595: LOW QUALITY PROTEIN: myeloid differentiation primary response protein MyD88-like [K04729]
myd88 (117435484): myeloid differentiation primary response protein MyD88 [K04729]
irak1 (117404204): LOW QUALITY PROTEIN: interleukin-1 receptor-associated kinase 1 [K04730; EC 2.7.11.1]
irak4 (117419673): LOW QUALITY PROTEIN: interleukin-1 receptor-associated kinase 4 [K04733; EC 2.7.11.1]
nfkbiab (117404215): nuclear factor of kappa light polypeptide gene enhancer in B-cells inhibitor, alpha b [K04734]
117421916: NF-kappa-B inhibitor alpha-like [K04734]
117398684: putative transcription factor p65 homolog isoform X1 [K04735]
117962714: putative transcription factor p65 homolog isoform X1 [K04735]
117967842: putative transcription factor p65 homolog [K04735]
117405191: interferon receptor 2 [K05131]
tlr3 (117421500): toll-like receptor 3 [K05401]
117432463: toll-interacting protein [K05402]
tollip (117434932): toll-interacting protein [K05402]
117963561: toll-like receptor 9 [K05404]
il6 (117394993): interleukin 6 [K05405]
117416699: interleukin-12 subunit alpha-like [K05406]
117423220: interleukin-12 subunit alpha-like [K05406]
tbk1 (117419798): serine/threonine-protein kinase TBK1 [K05410; EC 2.7.11.10]
117972616: ICOS ligand-like isoform X1 [K05412]
117405103: ICOS ligand-like isoform X1 [K05413]
117405133: T-lymphocyte activation antigen CD86-like [K05413]
117407081: T-lymphocyte activation antigen CD86-like [K05413]
117434482: interferon alpha-1-like [K05414]
117434484: interferon alpha-1-like [K05414]
117434485: interferon alpha-1-like [K05414]
117434486: interferon a3-like [K05414]
117434487: interferon a3-like [K05414]
117434490: interferon a3-like [K05414]
117434491: interferon beta-like [K05414]
117434609: interferon a3-like [K05414]
117434834: interferon a3-like [K05414]
117434857: interferon a3-like [K05414]
117434859: interferon a3-like [K05414]
117434868: interferon a3-like [K05414]
117434872: interferon a3-like [K05414]
117964166: interferon alpha-1-like [K05414]
117964173: interferon a3-like [K05414]
117969715: interferon alpha-1-like [K05414]
117969716: interferon a3-like [K05414]
117969717: interferon alpha-1-like [K05414]
117416198: C-X-C motif chemokine 9 [K05416]
il12b2 (117403858): interleukin-12 subunit beta [K05425]
117412916: interleukin-12 subunit beta-like [K05425]
117431159: interleukin-12 subunit beta-like [K05425]
117401336: TIR domain-containing adapter molecule 1 [K05842]
117397678: inhibitor of nuclear factor kappa-B kinase subunit beta [K07209; EC 2.7.11.10]
117401606: NF-kappa-B essential modulator-like [K07210]
117404249: NF-kappa-B essential modulator [K07210]
ikbkg (117962689): NF-kappa-B essential modulator-like isoform X1 [K07210]
117397675: inhibitor of nuclear factor kappa-B kinase subunit epsilon-like [K07211; EC 2.7.11.10]
117431931: inhibitor of nuclear factor kappa-B kinase subunit epsilon-like [K07211; EC 2.7.11.10]
117432304: interferon regulatory factor 7-like [K09447]
117435108: interferon regulatory factor 3-like [K09447]
117408798: interleukin-8-like [K10030]
117408799: interleukin-8-like [K10030]
117408800: interleukin-8-like [K10030]
117409670: interleukin-8-like [K10030]
117420409: interleukin-8-like isoform X1 [K10030]
117420439: interleukin-8-like [K10030]
117420440: interleukin-8-like [K10030]
117421434: interleukin-8-like [K10030]
117421523: interleukin-8-like [K10030]
117421524: interleukin-8-like [K10030]
117970472: interleukin-8-like [K10030]
117973747: interleukin-8-like [K10030]
117974153: LOW QUALITY PROTEIN: interleukin-8-like [K10030]
117395620: toll-like receptor 2 [K10159]
117408874: LOW QUALITY PROTEIN: toll-like receptor 2 [K10159]
117413139: toll-like receptor 2 type-2 [K10159]
117416631: toll-like receptor 2 type-2 isoform X1 [K10159]
117965134: toll-like receptor 2 [K10159]
117396808: toll-like receptor 4 [K10160]
117412109: toll-like receptor 9 [K10161]
117964011: LOW QUALITY PROTEIN: toll-like receptor 9 [K10161]
tlr1 (117409307): toll-like receptor 1 [K10169]
117415230: toll-like receptor 1 [K10169]
117419919: toll-like receptor 1 [K10169]
117405786: toll-like receptor 8 [K10170]
117971111: toll-like receptor 8 [K10170]
117972786: toll-like receptor 8 [K10170]
117411431: tyrosine-protein kinase JAK1-like [K11217; EC 2.7.10.2]
117417270: tyrosine-protein kinase JAK1-like [K11217; EC 2.7.10.2]
117402035: non-receptor tyrosine-protein kinase TYK2 [K11219; EC 2.7.10.2]
117962351: non-receptor tyrosine-protein kinase TYK2-like [K11219; EC 2.7.10.2]
117403528: C-X-C motif chemokine 10-like [K12671]
117403669: C-X-C motif chemokine 10-like [K12671]
117403924: C-X-C motif chemokine 10-like [K12671]
117403926: C-X-C motif chemokine 10-like [K12671]
117403941: C-X-C motif chemokine 10-like [K12671]
117403942: C-X-C motif chemokine 11-1-like [K12671]
117973779: C-X-C motif chemokine 11-1-like [K12671]
117973867: C-X-C motif chemokine 10-like [K12671]
117403594: C-X-C motif chemokine 11-1-like [K12672]
117403147: C-C motif chemokine 4 [K12964]
